Organism: Phocaeicola coprophilus DSM 18228 = JCM 13818. Proteins placed by automatic annotation (unreviewed entries).

Sub-pathway: N(2)-acetyl-L-ornithine from L-glutamate
Step 2 of 4: acetylglutamate kinase (EC 2.7.2.8). Genes: argB (BACCOPRO_01957, S0F9K7)
  N-acetyl-L-glutamate + ATP = N-acetyl-L-glutamyl 5-phosphate + ADP [RHEA:14629]
Step 3 of 4: N-acetyl-gamma-glutamyl-phosphate reductase (EC 1.2.1.38). Genes: argC (BACCOPRO_03288, S0FCA9)
  N-acetyl-L-glutamate 5-semialdehyde + phosphate + NADP(+) = N-acetyl-L-glutamyl 5-phosphate + NADPH + H(+) [RHEA:21588]

Sub-pathway: carbamoyl phosphate from bicarbonate
Step 1 of 1: carbamoyl-phosphate synthase (glutamine-hydrolyzing) (EC 6.3.5.5). Genes: carA (BACCOPRO_03111, S0FBB3)
  hydrogencarbonate + L-glutamine + 2 ATP + H2O = carbamoyl phosphate + L-glutamate + 2 ADP + phosphate + 2 H(+) [RHEA:18633]
  L-glutamine + H2O = L-glutamate + NH4(+) [RHEA:15889]

Sub-pathway: L-arginine from L-ornithine and carbamoyl phosphate
Step 3 of 3: argininosuccinate lyase (EC 4.3.2.1). Genes: argH (BACCOPRO_02005, S0F9Q0)
  2-(N(omega)-L-arginino)succinate = fumarate + L-arginine [RHEA:24020]

Not placed at a step:
Member: N-succinylornithine carbamoyltransferase (EC 2.1.3.11). Genes: argF' (BACCOPRO_01300, S0F674)
  N(2)-succinyl-L-ornithine + carbamoyl phosphate = N(2)-succinyl-L-citrulline + phosphate + H(+) [RHEA:25884]
Other members. Genes: BACCOPRO_03287 (S0FBU4), argR (BACCOPRO_03285, S0FCZ8)

Pathway: L-arginine biosynthesis (amino-acid biosynthesis) in Phocaeicola coprophilus DSM 18228 = JCM 13818.
